# Predicted complex DDAH1-NDFIP2
Organism: Homo sapiens
Complex Portal accession: CPX-11521

Components:
DDAH1 (N(G),N(G)-dimethylarginine dimethylaminohydrolase 1, UniProt O94760)
NDFIP2 (NEDD4 family-interacting protein 2, UniProt Q9NV92)

hu.MAP: huMAP3_05453.1
Evidence: machine learning method evidence used in automatic assertion (ECO:0008004)